Organism: Equus caballus

Ligands in cell-cell communication lists:
1. CCL17: listed by ConnectomeDB2025; inferred from the human pair; PMID 25297873
2. CCL2 (C-C motif chemokine 2): listed by ConnectomeDB2025; inferred from the human pair; PMID 9405404
3. CCL22: listed by ConnectomeDB2025; inferred from the human pair; PMID 25297873
4. CCL28: listed by ConnectomeDB2025; inferred from the human pair; PMID 10781587
5. CCL3: listed by ConnectomeDB2025; inferred from the human pair; PMID 9405404
6. CCL5 (C-C motif chemokine 5): listed by ConnectomeDB2025; inferred from the human pair; PMID 25297873, 9405404
7. CCL8: listed by ConnectomeDB2025; inferred from the human pair; PMID 9405404
8. CXCL10: listed by ConnectomeDB2025; inferred from the human pair; PMID 33801414
9. LOC100071548: listed by ConnectomeDB2025; inferred from the human pair; PMID 9405404

Receptor: ACKR2